Dimethylallyl diphosphate biosynthesis in Pseudarthrobacter enclensis

Class: Isoprenoid biosynthesis. Proteins placed by automatic annotation (unreviewed entries).

Sub-pathway: dimethylallyl diphosphate from (2E)-4-hydroxy-3-methylbutenyl diphosphate
Step 1 of 1: 4-hydroxy-3-methylbut-2-enyl diphosphate reductase (EC 1.17.7.4). Genes: ispH (AS031_02935, A0A0V8IWB1)
  dimethylallyl diphosphate + 2 oxidized [2Fe-2S]-[ferredoxin] + H2O = (2E)-4-hydroxy-3-methylbut-2-enyl diphosphate + 2 reduced [2Fe-2S]-[ferredoxin] + 2 H(+) [RHEA:24825]
  isopentenyl diphosphate + 2 oxidized [2Fe-2S]-[ferredoxin] + H2O = (2E)-4-hydroxy-3-methylbut-2-enyl diphosphate + 2 reduced [2Fe-2S]-[ferredoxin] + 2 H(+) [RHEA:24488]
